One subsystem of EMBL GEMs Pseudomonas fulva 12 X, a genome-scale metabolic model of Pseudomonas fulva 12 X: 3 reactions and 3 genes.
The model file names no subsystems; reactions are grouped by the subsystem or pathway that their identifiers have in BiGG, VMH, KEGG or MetaCyc, so a group may be only a fragment of its pathway.

1. Glycerate kinase, EC 2.7.1.31
   ATP + (R)-Glycerate -> 3-Phospho-D-glycerate + ADP + H+  (cytosol)
   Genes: WP_013792421.1

2. Glycolate dehydrogenase (NAD), EC 1.1.1.79
   Glyoxylate + H+ + NADH -> Glycolate + NAD+  (cytosol)
   Genes: WP_013790107.1 or WP_013790206.1

3. Glycolate dehydrogenase (NADP), EC 1.1.1.79
   Glyoxylate + H+ + NADPH -> Glycolate + NADP+  (cytosol)
   Genes: WP_013790107.1 or WP_013790206.1

Subsystem: Glyoxylate Metabolism